Phosphotransferase system (PTS) - Paenibacillus albicereus
KEGG pathway palr02060
Organism: Paenibacillus albicereus (Prokaryotes > Bacteria > Bacilli > Paenibacillus)
Projected from a reference pathway through KEGG orthologs, so not all of it need apply to this organism.
Class: Environmental Information Processing > Membrane transport

Interactions and regulation (reference wiring, genes placed by orthology)
* Key: -> activation, -| inhibition, => induced expression, =| repressed expression, --- binding, -+- dissociation, ..> indirect effect, -/- lost interaction, ... state change.
* ptsP -> HGI30_07780 [ptsH] group (HGI30_07780 [ptsH], HGI30_11620 [ptsH], HGI30_13070 [ptsH], HGI30_21765 [ptsH], HGI30_22625 [ptsH]) (phosphorylation)
* HGI30_07780 [ptsH] group -> HGI30_21775 [crr]; HGI30_21770 [nagE]; HGI30_13155 [gamP]; HGI30_07765 [cmtB]/HGI30_07755 [mtlA] (phosphorylation)
* HGI30_21775 [crr] is linked to D-Glucose 6-phosphate (relation type not given)
* HGI30_21770 [nagE] is linked to N-Acetyl-D-glucosamine 6-phosphate (relation type not given)
* HGI30_21775 [crr] is linked to Maltose 6'-phosphate/D-Glucose 6-phosphate (relation type not given)
* HGI30_13155 [gamP] is linked to D-Glucosamine 6-phosphate (relation type not given)
* HGI30_21775 [crr] is linked to Arbutin 6-phosphate/Salicin 6-phosphate/6-Phospho-beta-D-glucosyl-(1,4)-D-glucose (relation type not given)
* HGI30_21775 [crr] is linked to N-Acetylmuramic acid 6-phosphate (relation type not given)
* HGI30_21775 [crr] is linked to alpha,alpha'-Trehalose 6-phosphate (relation type not given)
* HGI30_07765 [cmtB]/HGI30_07755 [mtlA] is linked to D-Mannitol 1-phosphate (relation type not given)
* D-Glucose is linked to HGI30_21775 [crr] (relation type not given)
* N-Acetyl-D-glucosamine is linked to HGI30_21770 [nagE] (relation type not given)
* Maltose/D-Glucose is linked to HGI30_21775 [crr] (relation type not given)
* D-Glucosamine is linked to HGI30_13155 [gamP] (relation type not given)
* Arbutin/Salicin/Cellobiose is linked to HGI30_21775 [crr] (relation type not given)
* alpha,alpha-Trehalose is linked to HGI30_21775 [crr] (relation type not given)
* N-Acetylmuramate is linked to HGI30_21775 [crr] (relation type not given)
* Mannitol is linked to HGI30_07765 [cmtB]/HGI30_07755 [mtlA] (relation type not given)

Genes
* ptsP (HGI30_07775): phosphoenolpyruvate--protein phosphotransferase [K08483; EC 2.7.3.9]
* ptsP (HGI30_13150): phosphoenolpyruvate--protein phosphotransferase [K08483; EC 2.7.3.9]
* ptsP (HGI30_21760): phosphoenolpyruvate--protein phosphotransferase [K08483; EC 2.7.3.9]
* HGI30_07780: HPr family phosphocarrier protein [K02784]
* HGI30_11620: HPr family phosphocarrier protein [K02784]
* HGI30_13070: HPr family phosphocarrier protein [K02784]
* HGI30_21765: HPr family phosphocarrier protein [K02784]
* HGI30_22625: HPr family phosphocarrier protein [K02784]
* HGI30_21775: PTS glucose transporter subunit IIA [K02777; EC 2.7.1.-]
* HGI30_21770: PTS transporter subunit EIIC [K02804; EC 2.7.1.193]
* HGI30_13155: PTS transporter subunit EIIC [K02765; EC 2.7.1.-]
* HGI30_07765: PTS sugar transporter subunit IIA [K02798; EC 2.7.1.197]
* HGI30_07755: PTS mannitol transporter subunit IICBA [K02800; EC 2.7.1.197]
